Path2Models BMID000000140260: Fluorobenzoate degradation
Organism: Novosphingobium sp. PP1Y
10 reactions and 8 genes.
The model assigns no subsystems; reactions are grouped by the KEGG pathway of their KEGG reaction, so a group may be only a fragment of its pathway. Arrows are two-way because the pipeline did not curate directions.

- H2O + 4-Fluoromuconolactone <=> 2 H(+) + maleylacetate + fluoride in the intracellular. 4-fluoromuconolactone lactonohydrolase (EC 3.1.1.45), encoded by PP1Y_AT33546 or PP1Y_AT67. KEGG R08121.
- H2O + 5-Fluoromuconolactone <=> 2 H(+) + maleylacetate + fluoride in the intracellular. 5-fluoromuconolactone lactonohydrolase (EC 3.1.1.45), encoded by PP1Y_AT33546 or PP1Y_AT67. KEGG R08120.
- H(+) + NADH(2-) + dioxygen + 3-fluorobenzoate <=> NAD(+) + 5-Fluorocyclohexadiene-cis,cis-1,2-diol-1-carboxylate in the intracellular. 3-fluorobenzoate,NADH:oxygen oxidoreductase (1,2-hydroxylating) (EC 1.14.12.10), encoded by PP1Y_AT15610 or PP1Y_AT15621 or PP1Y_AT31667 or PP1Y_AT31674. KEGG R08109.
- H(+) + NAD(+) + 5-Fluorocyclohexadiene-cis,cis-1,2-diol-1-carboxylate <=> H(+) + NADH(2-) + CO(2) + 4-Fluorocatechol in the intracellular. 5-Fluorocyclohexadiene-cis,cis-1,2-diol-1-carboxylate:NAD+oxidoreductase (decarboxylating) (EC 1.3.1.25), encoded by PP1Y_AT15839 or PP1Y_AT31260. KEGG R08112.
- H(+) + NAD(+) + 4-Fluorocyclohexadiene-cis,cis-1,2-diol-1-carboxylate <=> H(+) + NADH(2-) + CO(2) + 4-Fluorocatechol in the intracellular. 4-fluorocyclohexadiene-cis,cis-1,2-diol-1-carboxylate:NAD+oxidoreductase (decarboxylating) (EC 1.3.1.25), encoded by PP1Y_AT15839 or PP1Y_AT31260. KEGG R08113.
- H(+) + NAD(+) + 3-Fluorocyclohexadiene-cis,cis-1,2-diol-1-carboxylate <=> H(+) + NADH(2-) + CO(2) + 3-fluorocatechol in the intracellular. 3-fluorocyclohexadiene-cis,cis-1,2-diol-1-carboxylate:NAD+oxidoreductase (decarboxylating) (EC 1.3.1.25), encoded by PP1Y_AT15839 or PP1Y_AT31260. KEGG R08111.
- H(+) + NADH(2-) + dioxygen + 4-fluorobenzoate <=> NAD(+) + 4-Fluorocyclohexadiene-cis,cis-1,2-diol-1-carboxylate in the intracellular. 4-fluorobenzoate,NADH:oxygen oxidoreductase (1,2-hydroxylating) (EC 1.14.12.10), encoded by PP1Y_AT15610 or PP1Y_AT15621 or PP1Y_AT31667 or PP1Y_AT31674. KEGG R08110.
- H(+) + NADH(2-) + dioxygen + 2-fluorobenzoate <=> NAD(+) + 2-Fluorocyclohexadiene-cis,cis-1,2-diol-1-carboxylate in the intracellular. 2-fluorobenzoate,NADH:oxygen oxidoreductase (1,2-hydroxylating) (EC 1.14.12.10), encoded by PP1Y_AT15610 or PP1Y_AT15621 or PP1Y_AT31667 or PP1Y_AT31674. KEGG R08100.
- H(+) + NADH(2-) + dioxygen + 2-fluorobenzoate <=> NAD(+) + 6-Fluorocyclohexadiene-cis,cis-1,2-diol-1-carboxylate in the intracellular. 2-fluorobenzoate,NADH:oxygen oxidoreductase (1,2-hydroxylating) (EC 1.14.12.10), encoded by PP1Y_AT15610 or PP1Y_AT15621 or PP1Y_AT31667 or PP1Y_AT31674. KEGG R08101.
- H(+) + NADH(2-) + dioxygen + 3-fluorobenzoate <=> NAD(+) + 3-Fluorocyclohexadiene-cis,cis-1,2-diol-1-carboxylate in the intracellular. 3-fluorobenzoate,NADH:oxygen oxidoreductase (1,2-hydroxylating) (EC 1.14.12.10), encoded by PP1Y_AT15610 or PP1Y_AT15621 or PP1Y_AT31667 or PP1Y_AT31674. KEGG R08108.

Genes: PP1Y_AT33546, PP1Y_AT67, PP1Y_AT15610, PP1Y_AT15621, PP1Y_AT31667, PP1Y_AT31674, PP1Y_AT15839, PP1Y_AT31260